Tetrahydrofolate interconversion in Rarobacter incanus

Class: One-carbon metabolism. Proteins placed by automatic annotation (unreviewed entries).

Member: glycine hydroxymethyltransferase (EC 2.1.2.1). Genes: glyA (FB389_1864, A0A542SRA3)
  (6R)-5,10-methylene-5,6,7,8-tetrahydrofolate + glycine + H2O = (6S)-5,6,7,8-tetrahydrofolate + L-serine [RHEA:15481]
Member: methylenetetrahydrofolate reductase (NADH) (EC 1.5.1.54); methylenetetrahydrofolate reductase [NAD(P)H] (EC 1.5.1.20). Genes: FB389_1299 (A0A542SPR4)
  (6S)-5-methyl-5,6,7,8-tetrahydrofolate + NAD(+) = (6R)-5,10-methylene-5,6,7,8-tetrahydrofolate + NADH + H(+) [RHEA:19821]
Member: methylenetetrahydrofolate dehydrogenase (NADP(+)) (EC 1.5.1.5); methenyltetrahydrofolate cyclohydrolase (EC 3.5.4.9). Genes: folD (FB389_1865, A0A542SR98)
  (6R)-5,10-methylene-5,6,7,8-tetrahydrofolate + NADP(+) = (6R)-5,10-methenyltetrahydrofolate + NADPH [RHEA:22812]
  (6R)-5,10-methenyltetrahydrofolate + H2O = (6R)-10-formyltetrahydrofolate + H(+) [RHEA:23700]
